Protein lipoylation via exogenous pathway in Alaudala cheleensis

Class: Protein modification. Proteins placed by automatic annotation (unreviewed entries).

Sub-pathway: protein N(6)-(lipoyl)lysine from lipoate
Step 2 of 2: lipoyl amidotransferase (EC 2.3.1.200). Genes: Lipt1 (ALACHE_R07087, A0A7L2BVW4)
  N(6)-[(R)-lipoyl]-L-lysyl-[glycine-cleavage complex H protein] + L-lysyl-[lipoyl-carrier protein] = L-lysyl-[glycine-cleavage complex H protein] + N(6)-[(R)-lipoyl]-L-lysyl-[lipoyl-carrier protein] [RHEA:16413]
  (R)-lipoyl-5'-AMP + L-lysyl-[lipoyl-carrier protein] = N(6)-[(R)-lipoyl]-L-lysyl-[lipoyl-carrier protein] + AMP + 2 H(+) [RHEA:20473]
